EMBL GEMs Mycoplasma crocodyli MP145: Alternate Carbon Metabolism
Organism: Mycoplasma crocodyli MP145
48 reactions and 24 genes.
The model file names no subsystems; reactions are grouped by the subsystem or pathway that their identifiers have in BiGG, VMH, KEGG or MetaCyc, so a group may be only a fragment of its pathway.

1. S-Propane-1,2-diol facilitated transport (12PPDt)
   (S)-Propane-1,2-diol [extracellular space] ⇌ (S)-Propane-1,2-diol [cytosol]

2. Lacaldehyde reductase (S-propane-1,2-diol forming) (LCARS), EC 1.1.1.77
   H+ + L-Lactaldehyde + Nicotinamide adenine dinucleotide - reduced ⇌ (S)-Propane-1,2-diol + Nicotinamide adenine dinucleotide  (cytosol)
   Genes: WP_013054232.1

3. N-acetylmuramate 6-phosphate hydrolase (ACM6PH), EC 4.2.1.126
   N-acetylmuramate 6-phosphate + H2O → N-Acetyl-D-glucosamine 6-phosphate + D-Lactate  (cytosol)
   Genes: WP_013054414.1

4. N-acetylglucosamine-6-phosphate deacetylase (AGDC), EC 3.5.1.25
   N-Acetyl-D-glucosamine 6-phosphate + H2O → Acetate + D-Glucosamine 6-phosphate  (cytosol)
   Genes: WP_013054620.1

5. Glucosamine-6-phosphate deaminase (G6PDA), EC 3.5.99.6
   D-Glucosamine 6-phosphate + H2O → D-Fructose 6-phosphate + Ammonium  (cytosol)
   Genes: WP_013054689.1

6. D-fructose 6-phosphate phosphatase (F6PP)
   D-Fructose 6-phosphate + H2O → D-Fructose + Phosphate  (cytosol)
   Genes: WP_013054389.1 or WP_013054513.1

7. Hexokinase (D-fructose:ATP) (HEX7), EC 2.7.1.4
   ATP + D-Fructose → ADP + D-Fructose 6-phosphate + H+  (cytosol)

8. Mannose-6-phosphate isomerase (MAN6PI), EC 5.3.1.8
   D-Mannose 6-phosphate ⇌ D-Fructose 6-phosphate  (cytosol)
   Genes: WP_013054152.1

9. Xylose isomerase (XYLI2), EC 5.3.1.5
   D-Glucose ⇌ D-Fructose  (cytosol)

10. N-acetylmannosamine 6-phosphate epimerase (AMANAPEr), EC 5.1.3.9
   N-Acetyl-D-mannosamine 6-phosphate ⇌ N-Acetyl-D-glucosamine 6-phosphate  (cytosol)

11. Alcohol dehydrogenase (glycerol) (ALCD19), EC 1.1.1.72
   D-Glyceraldehyde + H+ + Nicotinamide adenine dinucleotide - reduced ⇌ Glycerol + Nicotinamide adenine dinucleotide  (cytosol)

12. Glycerol kinase (GLYK), EC 2.7.1.30
   ATP + Glycerol → ADP + Glycerol 3-phosphate + H+  (cytosol)
   Genes: WP_013054761.1

13. Glycerol-3-phosphate dehydrogenase (NADP) (G3PD2), EC 1.1.1.94
   Glycerol 3-phosphate + Nicotinamide adenine dinucleotide phosphate ⇌ Dihydroxyacetone phosphate + H+ + Nicotinamide adenine dinucleotide phosphate - reduced  (cytosol)
   Genes: WP_013054516.1

14. Tagatose-bisphosphate aldolase (TGBPA), EC 4.1.2.40
   D-Tagatose 1,6-biphosphate ⇌ Dihydroxyacetone phosphate + Glyceraldehyde 3-phosphate  (cytosol)

15. Glycerol-3-phosphatase (G3PT), EC 3.1.3.21
   Glycerol 3-phosphate + H2O → Glycerol + Phosphate  (cytosol)
   Genes: WP_013054389.1 or WP_013054513.1

16. N-acetyl-D-mannosamine kinase (AMANK), EC 2.7.1.60
   N-Acetyl-D-mannosamine + ATP → N-Acetyl-D-mannosamine 6-phosphate + ADP + H+  (cytosol)
   Genes: WP_013054553.1 or WP_013054699.1

17. Arginine deiminase (ARGDr), EC 3.5.3.6
   L-Arginine + H2O → L-Citrulline + Ammonium  (cytosol)
   Genes: WP_013054668.1

18. Butyraldehyde:ferredoxin oxidoreductase (BUTAFDOR)
   Butanal + H2O + Ferredoxin (oxidized form 4:2) ⇌ Butyrate (n-C4:0) + 3 H+ + Ferredoxin (reduced form 4:2)  (cytosol)

19. 2-dehydro-3-deoxygluconokinase (DDGLK), EC 2.7.1.45
   2-Dehydro-3-deoxy-D-gluconate + ATP → 2-Dehydro-3-deoxy-D-gluconate 6-phosphate + ADP + H+  (cytosol)
   Genes: WP_013054128.1

20. Fatty acid oxidation (Butanoyl-CoA ) (FAO4)
   Butanoyl-CoA + Flavin adenine dinucleotide oxidized + H2O + Nicotinamide adenine dinucleotide → Acetoacetyl-CoA + Flavin adenine dinucleotide reduced + H+ + Nicotinamide adenine dinucleotide - reduced  (cytosol)

21. Galactitol-1-phosphate dehydrogenase (GLTPD), EC 1.1.1.251, 1.1.1.
   Galactitol 1-phosphate + Nicotinamide adenine dinucleotide ⇌ H+ + Nicotinamide adenine dinucleotide - reduced + D-Tagatose 6-phosphate  (cytosol)

22. Phosphofructokinase (PFK_2), EC 2.7.1.56
   ATP + D-Tagatose 6-phosphate → ADP + H+ + D-Tagatose 1,6-biphosphate  (cytosol)
   Genes: WP_013054412.1

23. Hydroxypyruvate isomerase (HPYRI), EC 5.3.1.22
   Hydroxypyruvate ⇌ 2-Hydroxy-3-oxopropanoate  (cytosol)

24. Tartronate semialdehyde reductase (TRSARr), EC 1.1.1.60
   2-Hydroxy-3-oxopropanoate + H+ + Nicotinamide adenine dinucleotide - reduced ⇌ (R)-Glycerate + Nicotinamide adenine dinucleotide  (cytosol)

25. Hydroxypyruvate reductase (NADH) (HPYRRx), EC 1.1.1.81
   H+ + Hydroxypyruvate + Nicotinamide adenine dinucleotide - reduced → (R)-Glycerate + Nicotinamide adenine dinucleotide  (cytosol)
   Genes: WP_013054731.1

26. Maltodextrin glucosidase (maltoheptaose) (MLTG5), EC 3.2.1.20
   H2O + Maltoheptaose → D-Glucose + Maltohexaose  (cytosol)
   Genes: WP_013054405.1

27. Maltodextrin glucosidase (maltohexaose) (MLTG4), EC 3.2.1.20
   H2O + Maltohexaose → D-Glucose + Maltopentaose  (cytosol)
   Genes: WP_013054405.1

28. Maltodextrin glucosidase (maltopentaose) (MLTG3), EC 3.2.1.74
   H2O + Maltopentaose → D-Glucose + Maltotetraose  (cytosol)
   Genes: WP_013054405.1

29. Maltodextrin glucosidase (maltotetraose) (MLTG2)
   H2O + Maltotetraose → D-Glucose + Maltotriose  (cytosol)
   Genes: WP_013054405.1

30. Maltodextrin glucosidase (maltotriose) (MLTG1), EC 3.2.1.20
   H2O + Maltotriose → D-Glucose + Maltose  (cytosol)
   Genes: WP_013054405.1

31. Maltodextrin phosphorylase (maltopentaose) (MLTP1), EC 2.4.1.1
   Maltopentaose + Phosphate ⇌ D-Glucose 1-phosphate + Maltotetraose  (cytosol)

32. Maltodextrin phosphorylase (maltohexaose) (MLTP2), EC 2.4.1.1
   Maltohexaose + Phosphate ⇌ D-Glucose 1-phosphate + Maltopentaose  (cytosol)

33. Maltodextrin phosphorylase (maltoheptaose) (MLTP3), EC 2.4.1.1
   Maltoheptaose + Phosphate ⇌ D-Glucose 1-phosphate + Maltohexaose  (cytosol)

34. Phosphoglucomutase (PGMT), EC 5.4.2.5
   D-Glucose 1-phosphate ⇌ D-Glucose 6-phosphate  (cytosol)
   Genes: WP_013054150.1

35. Phosphomannomutase (PMANM), EC 5.4.2.8
   D-Mannose 1-phosphate ⇌ D-Mannose 6-phosphate  (cytosol)
   Genes: WP_013054730.1

36. Mannose 6-phosphate phosphatase (MN6PP)
   H2O + D-Mannose 6-phosphate → D-Mannose + Phosphate  (cytosol)
   Genes: WP_013054389.1 or WP_013054513.1

37. Hexokinase (D-mannose:ATP) (HEX4), EC 2.7.1.7
   ATP + D-Mannose → ADP + H+ + D-Mannose 6-phosphate  (cytosol)

38. Phosphopentomutase (PPM), EC 5.4.2, 5.4.2.2, 5.4.2.7
   Alpha-D-Ribose 1-phosphate ⇌ Alpha-D-Ribose 5-phosphate  (cytosol)
   Genes: WP_013054554.1

39. Ribose 5-phosphate phosphatase (R5PP)
   H2O + Alpha-D-Ribose 5-phosphate → Phosphate + D-Ribose  (cytosol)
   Genes: WP_013054389.1 or WP_013054513.1

40. Ribokinase (RBK), EC 2.7.1.15
   ATP + D-Ribose → ADP + H+ + Alpha-D-Ribose 5-phosphate  (cytosol)

41. Phosphopentomutase 2 (deoxyribose) (PPM2), EC 5.4.2.7
   2-Deoxy-D-ribose 1-phosphate ⇌ 2-Deoxy-D-ribose 5-phosphate  (cytosol)
   Genes: WP_013054554.1

42. Deoxyribose-phosphate aldolase (DRPA), EC 4.1.2.4
   2-Deoxy-D-ribose 5-phosphate → Acetaldehyde + Glyceraldehyde 3-phosphate  (cytosol)
   Genes: WP_013054244.1

43. Sucrose hydrolyzing enzyme (SUCR), EC 3.2.1.48
   H2O + Sucrose → D-Fructose + D-Glucose  (cytosol)
   Genes: WP_013054405.1

44. Trehalose-6-phosphate hydrolase (TRE6PH), EC 3.2.1.93
   H2O + Alpha,alpha'-Trehalose 6-phosphate → D-Glucose 6-phosphate + D-Glucose  (cytosol)
   Genes: WP_013054405.1 or WP_013054545.1

45. UDPglucose 4-epimerase (UDPG4E), EC 5.1.3.2
   UDPglucose ⇌ UDPgalactose  (cytosol)
   Genes: WP_013054369.1

46. Acetate-CoA ligase (ADP-forming) (ACCOAL), EC 6.2.1.13
   ATP + Coenzyme A + Propionate (n-C3:0) → ADP + Phosphate + Propanoyl-CoA  (cytosol)

47. Phosphate acetyltransferase (PTA2), EC 2.3.1.8
   Phosphate + Propanoyl-CoA → Coenzyme A + Propanoyl phosphate  (cytosol)
   Genes: WP_013054562.1

48. Propionate kinase (PPAKr), EC 2.7.2.15
   ADP + Propanoyl phosphate ⇌ ATP + Propionate (n-C3:0)  (cytosol)
   Genes: WP_013054515.1

Genes: WP_013054414.1, WP_013054620.1, WP_013054553.1, WP_013054699.1, WP_013054668.1, WP_013054128.1, WP_013054244.1, WP_013054389.1, WP_013054513.1, WP_013054516.1, WP_013054689.1, WP_013054761.1, WP_013054731.1, WP_013054232.1, WP_013054152.1, WP_013054405.1, WP_013054412.1, WP_013054150.1, WP_013054730.1, WP_013054515.1, WP_013054554.1, WP_013054562.1, WP_013054545.1, WP_013054369.1